# Carotenoid biosynthesis - Burkholderia vietnamiensis G4
KEGG pathway bvi00906
Organism: Burkholderia vietnamiensis G4 (Prokaryotes > Bacteria > Betaproteobacteria > Burkholderia)
Genes are placed on KEGG's reference pathway by orthology. The organism may not use every step.
Class: Metabolism > Metabolism of terpenoids and polyketides

## Zeaxanthin biosynthesis, lycopene => beta-carotene => zeaxanthin (module M01045, partly present)
1. Lycopene => gamma-Carotene. Reaction R05341. No gene is listed for this step.
2. gamma-Carotene => beta-Carotene. Reaction R03824. No gene is listed for this step.
3. beta-Carotene => beta-Cryptoxanthin. beta-Carotene + 2 Reduced ferredoxin + H+ + Oxygen <=> beta-Cryptoxanthin + 2 Oxidized ferredoxin + H2O (R07558, EC 1.14.13.-). Catalysed by beta-carotene hydroxylase: Bcep1808_4004.
4. beta-Cryptoxanthin => Zeaxanthin. beta-Cryptoxanthin + 2 Reduced ferredoxin + H+ + Oxygen <=> Zeaxanthin + 2 Oxidized ferredoxin + H2O (R07559, EC 1.14.13.-). Catalysed by beta-carotene hydroxylase: Bcep1808_4004.

## Further reactions
Geranylgeranyl diphosphate => Prephytoene diphosphate. 2 Geranylgeranyl diphosphate <=> Diphosphate + Prephytoene diphosphate (R02065, EC 2.5.1.32). Catalysed by 15-cis-phytoene synthase: Bcep1808_1861.
Prephytoene diphosphate => 15-cis-Phytoene. Prephytoene diphosphate <=> Diphosphate + 15-cis-Phytoene (R04218, EC 2.5.1.32). Catalysed by 15-cis-phytoene synthase: Bcep1808_1861.
Prephytoene diphosphate => 15-cis-Phytoene. Prephytoene diphosphate <=> all-trans-Phytoene + Diphosphate (R07270, EC 2.5.1.32). Catalysed by 15-cis-phytoene synthase: Bcep1808_1861.
(2'S)-Deoxymyxol 2'-alpha-L-fucoside <=> (3R,2'S)-Myxol 2'-alpha-L-fucoside (R07556, EC 1.14.13.-). Catalysed by beta-carotene hydroxylase: Bcep1808_4004.
(2'S)-Deoxymyxol 2'-(2,4-di-O-methyl-alpha-L-fucoside) <=> (3R,2'S)-Myxol 2'-(2,4-di-O-methyl-alpha-L-fucoside) (R07554, EC 1.14.13.-). Catalysed by beta-carotene hydroxylase: Bcep1808_4004.
Echinenone => 3'-Hydroxyechinenone. Echinenone + 2 Reduced ferredoxin + H+ + Oxygen <=> 3'-Hydroxyechinenone + 2 Oxidized ferredoxin + H2O (R07561, EC 1.14.13.-). Catalysed by beta-carotene hydroxylase: Bcep1808_4004.
